A KEGG organism pathway
Organism: Glaesserella sp. 15-184 (Prokaryotes > Bacteria > other Gammaproteobacteria > Glaesserella)
Derived from the reference map by orthology, which does not show that the pathway is active here.
Only part of this genome's gene assignments is listed here.

Reaction sequence 1:
Step 1: Pantothenate => D-4'-Phosphopantothenate. ATP + Pantothenate <=> ADP + D-4'-Phosphopantothenate (R03018, EC 2.7.1.33). Catalysed by type I pantothenate kinase: CJD39_08210.
Step 2: D-4'-Phosphopantothenate => (R)-4'-Phosphopantothenoyl-L-cysteine. CTP + D-4'-Phosphopantothenate + L-Cysteine <=> CMP + Diphosphate + (R)-4'-Phosphopantothenoyl-L-cysteine (R04231, EC 6.3.2.5). Catalysed by phosphopantothenoylcysteine decarboxylase / phosphopantothenate---cysteine ligase: coaBC (CJD39_10350).
Step 3: (R)-4'-Phosphopantothenoyl-L-cysteine => Pantetheine 4'-phosphate. (R)-4'-Phosphopantothenoyl-L-cysteine <=> Pantetheine 4'-phosphate + CO2 (R03269, EC 4.1.1.36). Catalysed by phosphopantothenoylcysteine decarboxylase / phosphopantothenate---cysteine ligase: coaBC.
Step 4: Pantetheine 4'-phosphate <=> Dephospho-CoA. ATP + Pantetheine 4'-phosphate <=> Diphosphate + Dephospho-CoA (R03035, EC 2.7.7.3). Catalysed by pantetheine-phosphate adenylyltransferase: CJD39_00935.
Step 5: Dephospho-CoA => CoA. ATP + Dephospho-CoA <=> ADP + CoA (R00130, EC 2.7.1.24). Catalysed by dephospho-CoA kinase: CJD39_01700.

Further reactions:
L-Valine <=> 3-Methyl-2-oxobutanoic acid. L-Valine + 2-Oxoglutarate <=> 3-Methyl-2-oxobutanoic acid + L-Glutamate (R01214, EC 2.6.1.42). Catalysed by branched-chain amino acid aminotransferase: CJD39_04975.
Pantetheine 4'-phosphate <=> Dephospho-CoA. Dephospho-CoA + H2O <=> Pantetheine 4'-phosphate + AMP (R03036, EC 3.6.1.9). Catalysed by nucleoside triphosphate diphosphatase: CJD39_04015.
Pyruvate => (S)-2-Acetolactate. (S)-2-Acetolactate + CO2 <=> 2 Pyruvate (R00226, EC 2.2.1.6). Catalysed by acetolactate synthase I/II/III large subunit: CJD39_00200, CJD39_03270; acetolactate synthase I/III small subunit: CJD39_03265; acetolactate synthase II small subunit: CJD39_00205.
(S)-2-Acetolactate => (R)-2,3-Dihydroxy-3-methylbutanoate. (R)-2,3-Dihydroxy-3-methylbutanoate + NADP+ <=> (S)-2-Acetolactate + NADPH + H+ (R04439, EC 1.1.1.86). Catalysed by ketol-acid reductoisomerase: CJD39_10485.
(R)-2,3-Dihydroxy-3-methylbutanoate => 3-Methyl-2-oxobutanoic acid. (R)-2,3-Dihydroxy-3-methylbutanoate <=> 3-Methyl-2-oxobutanoic acid + H2O (R04441, EC 4.2.1.9). Catalysed by dihydroxy-acid dehydratase: CJD39_00225.
Pantetheine => Pantetheine 4'-phosphate. ATP + Pantetheine <=> ADP + Pantetheine 4'-phosphate (R02971, EC 2.7.1.33). Catalysed by type I pantothenate kinase: CJD39_08210.
N-((R)-Pantothenoyl)-L-cysteine => (R)-4'-Phosphopantothenoyl-L-cysteine. ATP + N-((R)-Pantothenoyl)-L-cysteine <=> ADP + (R)-4'-Phosphopantothenoyl-L-cysteine (R04391, EC 2.7.1.33). Catalysed by type I pantothenate kinase: CJD39_08210.

The pathway described above: Pantothenate and CoA biosynthesis - Glaesserella sp. 15-184
KEGG pathway gle00770
Class: Metabolism > Metabolism of cofactors and vitamins

Modules complete in this genome:
Valine/isoleucine biosynthesis, pyruvate => valine / 2-oxobutanoate => isoleucine (M00019)
Coenzyme A biosynthesis, pantothenate => CoA (M00120)
